Pathway: Lipoic acid metabolism - Enterobacter asburiae L1
KEGG pathway eau00785
Organism: Enterobacter asburiae L1 (Prokaryotes > Bacteria > Enterobacteria > Enterobacter)
Projected from a reference pathway through KEGG orthologs, so not all of it need apply to this organism.
Class: Metabolism > Metabolism of cofactors and vitamins

## Pyruvate oxidation, pyruvate => acetyl-CoA (module M00307, complete in this genome)
Step 1: Pyruvate + Thiamin diphosphate => 2-(alpha-Hydroxyethyl)thiamine diphosphate. Pyruvate + Thiamin diphosphate <=> 2-(alpha-Hydroxyethyl)thiamine diphosphate + CO2 (R00014, EC 1.2.4.1). Catalysed by pyruvate dehydrogenase E1 component: aceE (DI57_14800).
Step 2: 2-(alpha-Hydroxyethyl)thiamine diphosphate + Enzyme N6-(lipoyl)lysine <=> [Dihydrolipoyllysine-residue acetyltransferase] S-acetyldihydrolipoyllysine + Thiamin diphosphate (R03270, EC 1.2.4.1). Catalysed by pyruvate dehydrogenase E1 component: aceE.
Step 3: [Dihydrolipoyllysine-residue acetyltransferase] S-acetyldihydrolipoyllysine => Acetyl-CoA + Enzyme N6-(dihydrolipoyl)lysine. Acetyl-CoA + Enzyme N6-(dihydrolipoyl)lysine <=> CoA + [Dihydrolipoyllysine-residue acetyltransferase] S-acetyldihydrolipoyllysine (R02569, EC 2.3.1.12). Catalysed by pyruvate dehydrogenase E2 component (dihydrolipoyllysine-residue acetyltransferase): aceF (DI57_14795).
  Alternative to steps 1-3: Pyruvate => Acetyl-CoA. Pyruvate + CoA + NAD+ <=> Acetyl-CoA + CO2 + NADH + H+ (R00209, EC 1.2.1.104). Catalysed by pyruvate dehydrogenase E1 component: aceE; dihydrolipoyl dehydrogenase: DI57_14790; pyruvate dehydrogenase E2 component (dihydrolipoyllysine-residue acetyltransferase): aceF. Alternatively: 2 Reduced ferredoxin + Acetyl-CoA + CO2 + 2 H+ <=> 2 Oxidized ferredoxin + Pyruvate + CoA (R01196, EC 1.2.7.1). Catalysed by pyruvate-ferredoxin/flavodoxin oxidoreductase: DI57_06885. Alternatively: Pyruvate + CoA + Oxidized flavodoxin <=> Acetyl-CoA + CO2 + Reduced flavodoxin (R10866, EC 1.2.8.1). Catalysed by pyruvate-ferredoxin/flavodoxin oxidoreductase: DI57_06885.
Step 4: Enzyme N6-(dihydrolipoyl)lysine <=> Enzyme N6-(lipoyl)lysine. Enzyme N6-(dihydrolipoyl)lysine + NAD+ <=> Enzyme N6-(lipoyl)lysine + NADH + H+ (R07618, EC 1.8.1.4). Catalysed by dihydrolipoyl dehydrogenase: DI57_14790.

## Lipoic acid biosynthesis, plants and bacteria, octanoyl-ACP => dihydrolipoyl-E2/H (module M00881, complete in this genome)
Step 1: Octanoyl-[acp] => [Lipoyl-carrier protein E2]-N6-octanoyl-L-lysine. Octanoyl-[acp] + Lipoyl-carrier protein E2 <=> [Lipoyl-carrier protein E2]-N6-octanoyl-L-lysine + Acyl-carrier protein (R12427, EC 2.3.1.181). Catalysed by lipoyl(octanoyl) transferase: DI57_12650.
Step 2: [Lipoyl-carrier protein E2]-N6-octanoyl-L-lysine => Enzyme N6-(dihydrolipoyl)lysine. [Lipoyl-carrier protein E2]-N6-octanoyl-L-lysine + [Fe-S] cluster scaffold protein carrying a [4Fe-4S]2+ cluster + 2 S-Adenosyl-L-methionine + 2 Reduced [2Fe-2S] ferredoxin + 8 H+ <=> Enzyme N6-(dihydrolipoyl)lysine + [Fe-S] cluster scaffold protein + 2 Hydrogen sulfide + 4 Fe2+ + 2 L-Methionine + 2 5'-Deoxyadenosine + 2 Oxidized [2Fe-2S] ferredoxin (R12423, EC 2.8.1.8). Catalysed by lipoyl synthase: DI57_12660.
Step 3: From the substrate of step 1: Octanoyl-[acp] => [Glycine cleavage system H]-N6-octanoyl-L-lysine. Octanoyl-[acp] + Glycine cleavage system H <=> [Glycine cleavage system H]-N6-octanoyl-L-lysine + Acyl-carrier protein (R12428, EC 2.3.1.181). Catalysed by lipoyl(octanoyl) transferase: DI57_12650.
Step 4: [Glycine cleavage system H]-N6-octanoyl-L-lysine => Dihydrolipoylprotein. [Glycine cleavage system H]-N6-octanoyl-L-lysine + [Fe-S] cluster scaffold protein carrying a [4Fe-4S]2+ cluster + 2 S-Adenosyl-L-methionine + 2 Reduced [2Fe-2S] ferredoxin + 8 H+ <=> Dihydrolipoylprotein + [Fe-S] cluster scaffold protein + 2 Hydrogen sulfide + 4 Fe2+ + 2 L-Methionine + 2 5'-Deoxyadenosine + 2 Oxidized [2Fe-2S] ferredoxin (R12424, EC 2.8.1.8). Catalysed by lipoyl synthase: DI57_12660.

## Glycine cleavage system (module M00621, complete in this genome)
Step 1: Glycine + Lipoylprotein <=> [Protein]-S8-aminomethyldihydrolipoyllysine + CO2 (R03425, EC 1.4.4.2). Catalysed by glycine cleavage system P protein (glycine dehydrogenase): DI57_00835.
Step 2: [Protein]-S8-aminomethyldihydrolipoyllysine + Tetrahydrofolate <=> Dihydrolipoylprotein + 5,10-Methylenetetrahydrofolate + Ammonia (R04125, EC 2.1.2.10). Catalysed by glycine cleavage system T protein (aminomethyltransferase): gcvT (DI57_00825).
Step 3: Dihydrolipoylprotein <=> Lipoylprotein. Dihydrolipoylprotein + NAD+ <=> Lipoylprotein + NADH + H+ (R03815, EC 1.8.1.4). Catalysed by dihydrolipoyl dehydrogenase: DI57_14790.
Step 4: From the substrate of step 2: Glycine + Tetrahydrofolate => Ammonia + 5,10-Methylenetetrahydrofolate. Glycine + Tetrahydrofolate + NAD+ <=> 5,10-Methylenetetrahydrofolate + Ammonia + CO2 + NADH + H+ (R01221, EC 1.4.1.27). Catalysed by glycine cleavage system P protein (glycine dehydrogenase): DI57_00835; dihydrolipoyl dehydrogenase: DI57_14790; glycine cleavage system T protein (aminomethyltransferase): gcvT; glycine cleavage system H protein: DI57_00830.

## Further reactions
  2-Oxoglutarate + Thiamin diphosphate => 3-Carboxy-1-hydroxypropyl-ThPP. 2-Oxoglutarate + Thiamin diphosphate <=> 3-Carboxy-1-hydroxypropyl-ThPP + CO2 (R00621, EC 1.2.4.2). Catalysed by 2-oxoglutarate dehydrogenase E1 component: DI57_12320.
  3-Carboxy-1-hydroxypropyl-ThPP + Enzyme N6-(lipoyl)lysine <=> [Dihydrolipoyllysine-residue succinyltransferase] S-succinyldihydrolipoyllysine + Thiamin diphosphate (R03316, EC 1.2.4.2). Catalysed by 2-oxoglutarate dehydrogenase E1 component: DI57_12320.
  [Dihydrolipoyllysine-residue succinyltransferase] S-glutaryldihydrolipoyllysine => Enzyme N6-(dihydrolipoyl)lysine + Glutaryl-CoA. Glutaryl-CoA + Enzyme N6-(dihydrolipoyl)lysine <=> CoA + [Dihydrolipoyllysine-residue succinyltransferase] S-glutaryldihydrolipoyllysine (R02571, EC 2.3.1.61). Catalysed by 2-oxoglutarate dehydrogenase E2 component (dihydrolipoamide succinyltransferase): DI57_12315.
  [Dihydrolipoyllysine-residue succinyltransferase] S-succinyldihydrolipoyllysine => Succinyl-CoA + Enzyme N6-(dihydrolipoyl)lysine. Succinyl-CoA + Enzyme N6-(dihydrolipoyl)lysine <=> CoA + [Dihydrolipoyllysine-residue succinyltransferase] S-succinyldihydrolipoyllysine (R02570, EC 2.3.1.61). Catalysed by 2-oxoglutarate dehydrogenase E2 component (dihydrolipoamide succinyltransferase): DI57_12315.
  (R)-Lipoate => Lipoyl-AMP. ATP + (R)-Lipoate <=> Diphosphate + Lipoyl-AMP (R07770, EC 6.3.1.20). Catalysed by lipoate---protein ligase: lplA (DI57_15350).
  Octanoic acid => [Lipoyl-carrier protein E2]-N6-octanoyl-L-lysine. ATP + Octanoic acid + Lipoyl-carrier protein E2 <=> [Lipoyl-carrier protein E2]-N6-octanoyl-L-lysine + AMP + Diphosphate (R12429, EC 6.3.1.20). Catalysed by lipoate---protein ligase: lplA.
  (R)-Lipoate => Lipoylprotein. ATP + (R)-Lipoate + Glycine cleavage system H <=> Lipoylprotein + AMP + Diphosphate (R12433, EC 6.3.1.20). Catalysed by lipoate---protein ligase: lplA.
  Dihydrolipoate => Dihydrolipoyl-AMP. ATP + Dihydrolipoate <=> Dihydrolipoyl-AMP + Diphosphate (R12434). Catalysed by lipoate---protein ligase: lplA.
  (R)-Lipoate => Enzyme N6-(lipoyl)lysine. ATP + (R)-Lipoate + Lipoyl-carrier protein E2 <=> Enzyme N6-(lipoyl)lysine + AMP + Diphosphate (R12449, EC 6.3.1.20). Catalysed by lipoate---protein ligase: lplA.

## Modules complete in this genome
  Glycine cleavage system (M00621)
  Pyruvate oxidation, pyruvate => acetyl-CoA (M00307)
  Lipoic acid biosynthesis, plants and bacteria, octanoyl-ACP => dihydrolipoyl-E2/H (M00881)
